Folate biosynthesis in Akkermansia muciniphila ATCC BAA-835

Genome GCF_000020225.1 (Verrucomicrobiota); 8 of 9 orthologous groups present.

- FolE2, GTP cyclohydrolase II (COG1469; EC 3.5.4.16): AMUC_RS00560 (WP_012419153.1, 264 aa)
  GTP + H2O = 7,8-dihydroneopterin 3'-triphosphate + formate + H(+)
- NIF3, GTP cyclohydrolase II (COG0327; EC 3.5.4.16): AMUC_RS00045 (WP_012419069.1, 259 aa)
  GTP + H2O = 7,8-dihydroneopterin 3'-triphosphate + formate + H(+)
- PhoA, Alkaline phosphatase (COG1785; EC 3.1.3.1): AMUC_RS04710 (WP_012419918.1, 381 aa)
  a phosphate monoester + H2O = an alcohol + phosphate
- FolB, Dihydroneopterin aldolase (COG1539; EC 4.1.2.25): AMUC_RS12070 (WP_012420499.1, 330 aa)
  7,8-dihydroneopterin = 6-hydroxymethyl-7,8-dihydropterin + glycolaldehyde
- FolK, 7,8-dihydro-6-hydroxymethylpterin-pyrophosphokinase (COG0801; EC 2.7.6.3): AMUC_RS01430 (WP_012419314.1, 169 aa)
  6-hydroxymethyl-7,8-dihydropterin + ATP = (7,8-dihydropterin-6-yl)methyl diphosphate + AMP + H(+)
- FolP, Dihydropteroate synthase (COG0294; EC 2.5.1.15): AMUC_RS07380 (WP_012420425.1, 279 aa)
  (7,8-dihydropterin-6-yl)methyl diphosphate + 4-aminobenzoate = 7,8-dihydropteroate + diphosphate
- FolC, Folylpolyglutamate synthase/Dihydrofolate synthase (COG0285; EC 6.3.2.12;EC 6.3.2.17): AMUC_RS04960 (WP_012419965.1, 404 aa)
  7,8-dihydropteroate + L-glutamate + ATP = 7,8-dihydrofolate + ADP + phosphate + H(+); (6S)-5,6,7,8-tetrahydrofolyl-(gamma-L-Glu)(n) + L-glutamate + ATP = (6S)-5,6,7,8-tetrahydrofolyl-(gamma-L-Glu)(n+1) + ADP + phosphate + H(+)
- FolA, Dihydrofolate reductase (COG0262; EC 1.5.1.3): AMUC_RS10835 (WP_012421055.1, 159 aa)
  (6S)-5,6,7,8-tetrahydrofolate + NADP(+) = 7,8-dihydrofolate + NADPH + H(+)
Not found in this genome: FolE (COG0302)
